DTTP biosynthesis in Diaphorobacter ruginosibacter

Class: Pyrimidine metabolism. Proteins placed by automatic annotation (unreviewed entries).

Member: thymidylate synthase (EC 2.1.1.45). Genes: thyA (H9K76_16480, A0A7G9RKN1)
  dUMP + (6R)-5,10-methylene-5,6,7,8-tetrahydrofolate = 7,8-dihydrofolate + dTMP [RHEA:12104]
